Protein neddylation in Fusarium odoratissimum

Class: Protein modification. Proteins placed by automatic annotation (unreviewed entries).

Other members. Genes: FOC4_g10014798 (N1R8Y8)
